Organism: Actinomadura verrucosospora. Proteins placed by automatic annotation (unreviewed entries).

Member: D-alanine--D-alanine ligase (EC 6.3.2.4). Genes: ddl (ACTIVE_1475, A0A7D3VQQ6), ddl (ACTIVE_5382, A0A7D3VV73), ddl (ACTIVE_7634, A0A7D3ZPT7)
  2 D-alanine + ATP = D-alanyl-D-alanine + ADP + phosphate + H(+) [RHEA:11224]
Member: UDP-N-acetylmuramate dehydrogenase (EC 1.3.1.98). Genes: murB (ACTIVE_6445, A0A7D3W2L2)
  UDP-N-acetyl-alpha-D-muramate + NADP(+) = UDP-N-acetyl-3-O-(1-carboxyvinyl)-alpha-D-glucosamine + NADPH + H(+) [RHEA:12248]
Member: glutamate racemase (EC 5.1.1.3). Genes: murI (ACTIVE_7107, A0A7D3VWK0)
  L-glutamate = D-glutamate [RHEA:12813]
Member: UDP-N-acetylmuramoyl-L-alanine--D-glutamate ligase (EC 6.3.2.9). Genes: murD (ACTIVE_8304, A0A7D3W5N6)
  UDP-N-acetyl-alpha-D-muramoyl-L-alanine + D-glutamate + ATP = UDP-N-acetyl-alpha-D-muramoyl-L-alanyl-D-glutamate + ADP + phosphate + H(+) [RHEA:16429]
Member: UDP-N-acetylglucosamine 1-carboxyvinyltransferase (EC 2.5.1.7). Genes: murA (ACTIVE_5039, A0A7D3W0B0)
  phosphoenolpyruvate + UDP-N-acetyl-alpha-D-glucosamine = UDP-N-acetyl-3-O-(1-carboxyvinyl)-alpha-D-glucosamine + phosphate [RHEA:18681]
Member: UDP-N-acetylmuramate--L-alanine ligase (EC 6.3.2.8). Genes: murC (ACTIVE_8307, A0A7D3W211)
  UDP-N-acetyl-alpha-D-muramate + L-alanine + ATP = UDP-N-acetyl-alpha-D-muramoyl-L-alanine + ADP + phosphate + H(+) [RHEA:23372]
Member: UDP-N-acetylmuramoyl-L-alanyl-D-glutamate--2,6-diaminopimelate ligase (EC 6.3.2.13). Genes: murE (ACTIVE_8301, A0A7D4AV99)
  UDP-N-acetyl-alpha-D-muramoyl-L-alanyl-D-glutamate + meso-2,6-diaminopimelate + ATP = UDP-N-acetyl-alpha-D-muramoyl-L-alanyl-gamma-D-glutamyl-meso-2,6-diaminopimelate + ADP + phosphate + H(+) [RHEA:23676]
Member: peptidoglycan glycosyltransferase (EC 2.4.99.28). Genes: rodA (ACTIVE_2949, A0A7D3VXE6)
  [GlcNAc-(1->4)-Mur2Ac(oyl-L-Ala-gamma-D-Glu-L-Lys-D-Ala-D-Ala)](n)-di-trans,octa-cis-undecaprenyl diphosphate + beta-D-GlcNAc-(1->4)-Mur2Ac(oyl-L-Ala-gamma-D-Glu-L-Lys-D-Ala-D-Ala)-di-trans,octa-cis-undecaprenyl diphosphate = [GlcNAc-(1->4)-Mur2Ac(oyl-L-Ala-gamma-D-Glu-L-Lys-D-Ala-D-Ala)](n+1)-di-trans,octa-cis-undecaprenyl diphosphate + di-trans,octa-cis-undecaprenyl diphosphate + H(+) [RHEA:23708]
Member: UDP-N-acetylmuramoyl-tripeptide--D-alanyl-D-alanine ligase (EC 6.3.2.10). Genes: murF (ACTIVE_8302, A0A7D4AWB2)
  D-alanyl-D-alanine + UDP-N-acetyl-alpha-D-muramoyl-L-alanyl-gamma-D-glutamyl-meso-2,6-diaminopimelate + ATP = UDP-N-acetyl-alpha-D-muramoyl-L-alanyl-gamma-D-glutamyl-meso-2,6-diaminopimeloyl-D-alanyl-D-alanine + ADP + phosphate + H(+) [RHEA:28374]
Member: phospho-N-acetylmuramoyl-pentapeptide-transferase (EC 2.7.8.13). Genes: mraY (ACTIVE_8303, A0A7D3VZC5)
  UDP-N-acetyl-alpha-D-muramoyl-L-alanyl-gamma-D-glutamyl-meso-2,6-diaminopimeloyl-D-alanyl-D-alanine + di-trans,octa-cis-undecaprenyl phosphate = di-trans,octa-cis-undecaprenyl diphospho-N-acetyl-alpha-D-muramoyl-L-alanyl-D-glutamyl-meso-2,6-diaminopimeloyl-D-alanyl-D-alanine + UMP [RHEA:28386]
Member: undecaprenyldiphospho-muramoylpentapeptide beta-N-acetylglucosaminyltransferase (EC 2.4.1.227). Genes: murG (ACTIVE_8306, A0A7D3VYF4)
  di-trans,octa-cis-undecaprenyl diphospho-N-acetyl-alpha-D-muramoyl-L-alanyl-D-glutamyl-meso-2,6-diaminopimeloyl-D-alanyl-D-alanine + UDP-N-acetyl-alpha-D-glucosamine = di-trans,octa-cis-undecaprenyl diphospho-[N-acetyl-alpha-D-glucosaminyl-(1->4)]-N-acetyl-alpha-D-muramoyl-L-alanyl-D-glutamyl-meso-2,6-diaminopimeloyl-D-alanyl-D-alanine + UDP + H(+) [RHEA:31227]
Member: lipid II isoglutaminyl synthase (glutamine-hydrolyzing) (EC 6.3.5.13); glutaminase (EC 3.5.1.2). Genes: gatD (ACTIVE_6399, A0A7D3VX66)
  beta-D-GlcNAc-(1->4)-Mur2Ac(oyl-L-Ala-gamma-D-Glu-L-Lys-D-Ala-D-Ala)-di-trans,octa-cis-undecaprenyl diphosphate + L-glutamine + ATP + H2O = beta-D-GlcNAc-(1->4)-Mur2Ac(oyl-L-Ala-D-isoglutaminyl-L-Lys-D-Ala-D-Ala)-di-trans,octa-cis-undecaprenyl diphosphate + L-glutamate + ADP + phosphate + H(+) [RHEA:57928]
  L-glutamine + H2O = L-glutamate + NH4(+) [RHEA:15889]
Member: lipid II isoglutaminyl synthase (glutamine-hydrolyzing) (EC 6.3.5.13). Genes: murT (ACTIVE_6398, A0A7D4ATR4)
  beta-D-GlcNAc-(1->4)-Mur2Ac(oyl-L-Ala-gamma-D-Glu-L-Lys-D-Ala-D-Ala)-di-trans,octa-cis-undecaprenyl diphosphate + L-glutamine + ATP + H2O = beta-D-GlcNAc-(1->4)-Mur2Ac(oyl-L-Ala-D-isoglutaminyl-L-Lys-D-Ala-D-Ala)-di-trans,octa-cis-undecaprenyl diphosphate + L-glutamate + ADP + phosphate + H(+) [RHEA:57928]
  beta-D-GlcNAc-(1->4)-Mur2Ac(oyl-L-Ala-gamma-D-O-P-Glu-L-Lys-D-Ala-D-Ala)-di-trans,octa-cis-undecaprenyl diphosphate + NH4(+) = beta-D-GlcNAc-(1->4)-Mur2Ac(oyl-L-Ala-D-isoglutaminyl-L-Lys-D-Ala-D-Ala)-di-trans,octa-cis-undecaprenyl diphosphate + phosphate + H(+) [RHEA:57932]
  beta-D-GlcNAc-(1->4)-Mur2Ac(oyl-L-Ala-gamma-D-Glu-L-Lys-D-Ala-D-Ala)-di-trans,octa-cis-undecaprenyl diphosphate + ATP = beta-D-GlcNAc-(1->4)-Mur2Ac(oyl-L-Ala-gamma-D-O-P-Glu-L-Lys-D-Ala-D-Ala)-di-trans,octa-cis-undecaprenyl diphosphate + ADP [RHEA:59488]
Other members. Genes: ACTIVE_0029 (A0A7D3VN35), ACTIVE_0030 (A0A7D3VRG7), ACTIVE_4833 (A0A7D3W0A0), ACTIVE_8107 (A0A7D3W1S3), ACTIVE_5840 (A0A7D3ZHW1), ACTIVE_1183 (A0A7D4A3P3), murJ (ACTIVE_5392, A0A7D4AS52)

Pathway: peptidoglycan biosynthesis (cell wall biogenesis) in Actinomadura verrucosospora.
